Fatty acid degradation - Luteolibacter sp. LG18
KEGG pathway lui00071
Organism: Luteolibacter sp. LG18 (Prokaryotes > Bacteria > Verrucomicrobiota > Luteolibacter)
Genes are placed on KEGG's reference pathway by orthology. The organism may not use every step.
Class: Metabolism > Lipid metabolism

beta-Oxidation (module M00087, partly present):
1) Palmitoyl-CoA => trans-Hexadec-2-enoyl-CoA. Reaction R01279. No gene is listed for this step.
2) trans-Hexadec-2-enoyl-CoA <=> (S)-3-Hydroxyhexadecanoyl-CoA. (S)-3-Hydroxyhexadecanoyl-CoA <=> trans-Hexadec-2-enoyl-CoA + H2O (R04738, EC 4.2.1.17). Catalysed by 3-hydroxyacyl-CoA dehydrogenase / enoyl-CoA hydratase / 3-hydroxybutyryl-CoA epimerase: fadJ (llg_21550).
3) (S)-3-Hydroxyhexadecanoyl-CoA <=> 3-Oxopalmitoyl-CoA. (S)-3-Hydroxyhexadecanoyl-CoA + NAD+ <=> 3-Oxopalmitoyl-CoA + NADH + H+ (R04737, EC 1.1.1.35). Catalysed by 3-hydroxyacyl-CoA dehydrogenase / enoyl-CoA hydratase / 3-hydroxybutyryl-CoA epimerase: fadJ.
4) 3-Oxopalmitoyl-CoA <=> Tetradecanoyl-CoA + Acetyl-CoA. Tetradecanoyl-CoA + Acetyl-CoA <=> CoA + 3-Oxopalmitoyl-CoA (R03991, EC 2.3.1.16). Catalysed by acetyl-CoA acyltransferase: llg_21560.
5) Tetradecanoyl-CoA => trans-Tetradec-2-enoyl-CoA. Reaction R03990. No gene is listed for this step.
6) trans-Tetradec-2-enoyl-CoA <=> (S)-3-Hydroxytetradecanoyl-CoA. (S)-3-Hydroxytetradecanoyl-CoA <=> trans-Tetradec-2-enoyl-CoA + H2O (R04740, EC 4.2.1.17). Catalysed by 3-hydroxyacyl-CoA dehydrogenase / enoyl-CoA hydratase / 3-hydroxybutyryl-CoA epimerase: fadJ.
7) (S)-3-Hydroxytetradecanoyl-CoA <=> 3-Oxotetradecanoyl-CoA. (S)-3-Hydroxytetradecanoyl-CoA + NAD+ <=> 3-Oxotetradecanoyl-CoA + NADH (R04739, EC 1.1.1.35). Catalysed by 3-hydroxyacyl-CoA dehydrogenase / enoyl-CoA hydratase / 3-hydroxybutyryl-CoA epimerase: fadJ.
8) 3-Oxotetradecanoyl-CoA <=> Lauroyl-CoA + Acetyl-CoA. Lauroyl-CoA + Acetyl-CoA <=> CoA + 3-Oxotetradecanoyl-CoA (R03858, EC 2.3.1.16). Catalysed by acetyl-CoA acyltransferase: llg_21560.
9) Lauroyl-CoA => 2-trans-Dodecenoyl-CoA. Reaction R03857. No gene is listed for this step.
10) 2-trans-Dodecenoyl-CoA <=> (S)-3-Hydroxydodecanoyl-CoA. (S)-3-Hydroxydodecanoyl-CoA <=> 2-trans-Dodecenoyl-CoA + H2O (R04170, EC 4.2.1.17). Catalysed by 3-hydroxyacyl-CoA dehydrogenase / enoyl-CoA hydratase / 3-hydroxybutyryl-CoA epimerase: fadJ.
11) (S)-3-Hydroxydodecanoyl-CoA <=> 3-Oxododecanoyl-CoA. (S)-3-Hydroxydodecanoyl-CoA + NAD+ <=> 3-Oxododecanoyl-CoA + NADH + H+ (R04741, EC 1.1.1.35). Catalysed by 3-hydroxyacyl-CoA dehydrogenase / enoyl-CoA hydratase / 3-hydroxybutyryl-CoA epimerase: fadJ.
12) 3-Oxododecanoyl-CoA <=> Decanoyl-CoA + Acetyl-CoA. Decanoyl-CoA + Acetyl-CoA <=> CoA + 3-Oxododecanoyl-CoA (R04742, EC 2.3.1.16). Catalysed by acetyl-CoA acyltransferase: llg_21560.
13) Decanoyl-CoA => trans-Dec-2-enoyl-CoA. Reaction R04754. No gene is listed for this step.
14) trans-Dec-2-enoyl-CoA <=> (S)-Hydroxydecanoyl-CoA. (S)-Hydroxydecanoyl-CoA <=> trans-Dec-2-enoyl-CoA + H2O (R04744, EC 4.2.1.17). Catalysed by 3-hydroxyacyl-CoA dehydrogenase / enoyl-CoA hydratase / 3-hydroxybutyryl-CoA epimerase: fadJ.
15) (S)-Hydroxydecanoyl-CoA <=> 3-Oxodecanoyl-CoA. Reaction R04743. No gene is listed for this step.
16) 3-Oxodecanoyl-CoA <=> Octanoyl-CoA + Acetyl-CoA. Octanoyl-CoA + Acetyl-CoA <=> CoA + 3-Oxodecanoyl-CoA (R03778, EC 2.3.1.16). Catalysed by acetyl-CoA acyltransferase: llg_21560.
17) Octanoyl-CoA => trans-Oct-2-enoyl-CoA. Reaction R03777. No gene is listed for this step.
18) trans-Oct-2-enoyl-CoA <=> (S)-3-Hydroxyoctanoyl-CoA. (S)-3-Hydroxyoctanoyl-CoA <=> trans-Oct-2-enoyl-CoA + H2O (R04746, EC 4.2.1.17). Catalysed by 3-hydroxyacyl-CoA dehydrogenase / enoyl-CoA hydratase / 3-hydroxybutyryl-CoA epimerase: fadJ.
19) (S)-3-Hydroxyoctanoyl-CoA <=> 3-Oxooctanoyl-CoA. (S)-3-Hydroxyoctanoyl-CoA + NAD+ <=> 3-Oxooctanoyl-CoA + NADH + H+ (R04745, EC 1.1.1.35). Catalysed by 3-hydroxyacyl-CoA dehydrogenase / enoyl-CoA hydratase / 3-hydroxybutyryl-CoA epimerase: fadJ.
20) 3-Oxooctanoyl-CoA <=> Hexanoyl-CoA + Acetyl-CoA. Hexanoyl-CoA + Acetyl-CoA <=> CoA + 3-Oxooctanoyl-CoA (R04747, EC 2.3.1.16). Catalysed by acetyl-CoA acyltransferase: llg_21560.
21) Hexanoyl-CoA => trans-Hex-2-enoyl-CoA. Reaction R04751. No gene is listed for this step.
22) trans-Hex-2-enoyl-CoA <=> (S)-Hydroxyhexanoyl-CoA. (S)-Hydroxyhexanoyl-CoA <=> trans-Hex-2-enoyl-CoA + H2O (R04749, EC 4.2.1.17). Catalysed by 3-hydroxyacyl-CoA dehydrogenase / enoyl-CoA hydratase / 3-hydroxybutyryl-CoA epimerase: fadJ.
23) (S)-Hydroxyhexanoyl-CoA <=> 3-Oxohexanoyl-CoA. (S)-Hydroxyhexanoyl-CoA + NAD+ <=> 3-Oxohexanoyl-CoA + NADH + H+ (R04748, EC 1.1.1.35). Catalysed by 3-hydroxyacyl-CoA dehydrogenase / enoyl-CoA hydratase / 3-hydroxybutyryl-CoA epimerase: fadJ.
24) 3-Oxohexanoyl-CoA <=> Butanoyl-CoA + Acetyl-CoA. Acetyl-CoA + Butanoyl-CoA <=> CoA + 3-Oxohexanoyl-CoA (R01177, EC 2.3.1.16). Catalysed by acetyl-CoA acyltransferase: llg_21560.
25) Butanoyl-CoA => Crotonoyl-CoA. Reaction R01175. No gene is listed for this step.
26) Crotonoyl-CoA <=> (S)-3-Hydroxybutanoyl-CoA. (S)-3-Hydroxybutanoyl-CoA <=> Crotonoyl-CoA + H2O (R03026, EC 4.2.1.17). Catalysed by 3-hydroxyacyl-CoA dehydrogenase / enoyl-CoA hydratase / 3-hydroxybutyryl-CoA epimerase: fadJ.
27) (S)-3-Hydroxybutanoyl-CoA <=> Acetoacetyl-CoA. (S)-3-Hydroxybutanoyl-CoA + NAD+ <=> Acetoacetyl-CoA + NADH + H+ (R01975, EC 1.1.1.35). Catalysed by 3-hydroxyacyl-CoA dehydrogenase / enoyl-CoA hydratase / 3-hydroxybutyryl-CoA epimerase: fadJ.
28) Acetoacetyl-CoA <=> Acetyl-CoA. 2 Acetyl-CoA <=> CoA + Acetoacetyl-CoA (R00238, EC 2.3.1.16). Catalysed by acetyl-CoA acyltransferase: llg_21560.

Further reactions:
  (S)-3-Hydroxybutanoyl-CoA <=> (R)-3-Hydroxybutanoyl-CoA (R03276, EC 5.1.2.3). Catalysed by 3-hydroxyacyl-CoA dehydrogenase / enoyl-CoA hydratase / 3-hydroxybutyryl-CoA epimerase: fadJ.

Other genes on the map:
  llg_40080: hypothetical protein
